Protein biosynthesis > organelle machinery > plastidial ribosome > small ribosomal subunit proteome > component psRPS15
Hordeum vulgare, MapMan bin assignment (PLAZA 5.0)

Identifier: 17.7.2.2.15
Parent bin: Protein biosynthesis > organelle machinery > plastidial ribosome > small ribosomal subunit proteome

Genes assigned to this bin (6):
- Horvu_MOREX_2H01G296900
- Horvu_MOREX_3H01G655300
- Horvu_MOREX_4H01G258000
- Horvu_MOREX_5H01G710100
- Horvu_MOREX_Un01G083000
- Horvu_MOREX_Un01G093500
